AGORA2 Klebsiella sp OBRC7: Tetrahydrobiopterin metabolism
Organism: Klebsiella sp OBRC7
3 reactions and 2 genes.
Reactions are grouped by the subsystem they have in other AGORA2 strains.

reaction | equation | compartment | EC | gene rule | PMID
DHPR: 6, 7-Dihydropteridine Reductase | 6,7-dihydrobiopterin + H+ + NADH → NAD+ + 5,6,7,8-tetrahydrobiopterin | cytoplasm | 1.5.1.34 | HMPREF1144_RS23260 | -
GTPCI: GTP Cyclohydrolase I | GTP + H2O → 7,8-dihydroneopterin 3-triphosphate(4-) + Formate + H+ | cytoplasm | 3.5.4.16 | HMPREF1144_RS22140 | -
r0398: NADPH:6, 7-Dihydropteridine Oxidoreductase Ec:1.5.1.34 | 6,7-dihydrobiopterin + H+ + NADPH → NADP+ + 5,6,7,8-tetrahydrobiopterin | cytoplasm | - | HMPREF1144_RS23260 | -

Genes: HMPREF1144_RS23260, HMPREF1144_RS22140